Organism: Streptomyces fodineus. Proteins placed by automatic annotation (unreviewed entries).

Sub-pathway: L-glutamate from L-proline
Step 1 of 2: proline dehydrogenase (EC 1.5.5.2). Genes: BFF78_13495 (A0A1D7Y9A5)
  L-proline + a quinone = (S)-1-pyrroline-5-carboxylate + a quinol + H(+) [RHEA:23784]
Step 2 of 2: L-glutamate gamma-semialdehyde dehydrogenase (EC 1.2.1.88). Genes: BFF78_13490 (A0A1D7Y8H5)
  L-glutamate 5-semialdehyde + NAD(+) + H2O = L-glutamate + NADH + 2 H(+) [RHEA:30235]

Pathway: L-proline degradation into L-glutamate (amino-acid degradation) in Streptomyces fodineus.
